L-threonine biosynthesis in Tenacibaculum singaporense

Class: Amino-acid biosynthesis. Proteins placed by automatic annotation (unreviewed entries).

Sub-pathway: L-threonine from L-aspartate
Step 1 of 5: aspartate kinase (EC 2.7.2.4). Genes: D6T69_03495 (A0A3Q8RRJ7)
  L-aspartate + ATP = 4-phospho-L-aspartate + ADP [RHEA:23776]
Step 1 of 5: aspartate kinase (EC 2.7.2.4); homoserine dehydrogenase (EC 1.1.1.3). Genes: D6T69_10445 (A0A3Q8RP10), D6T69_08780 (A0A3S8R766)
  L-aspartate + ATP = 4-phospho-L-aspartate + ADP [RHEA:23776]
  L-homoserine + NAD(+) = L-aspartate 4-semialdehyde + NADH + H(+) [RHEA:15757]
  L-homoserine + NADP(+) = L-aspartate 4-semialdehyde + NADPH + H(+) [RHEA:15761]
Step 2 of 5: aspartate-semialdehyde dehydrogenase (EC 1.2.1.11). Genes: asd (D6T69_01995, A0A3S8R3G6)
  L-aspartate 4-semialdehyde + phosphate + NADP(+) = 4-phospho-L-aspartate + NADPH + H(+) [RHEA:24284]
Step 4 of 5: homoserine kinase (EC 2.7.1.39). Genes: thrB (D6T69_10455, A0A3Q8RS40)
  L-homoserine + ATP = O-phospho-L-homoserine + ADP + H(+) [RHEA:13985]
Step 5 of 5: threonine synthase (EC 4.2.3.1). Genes: D6T69_10460 (A0A3S8R818)
  O-phospho-L-homoserine + H2O = L-threonine + phosphate [RHEA:10840]
